MapMan bin: Protein biosynthesis > ribosome biogenesis > large ribosomal subunit (LSU) > LSU proteome > component RPL36a
Species: Marchantia polymorpha
Database: MapMan bin assignment (PLAZA 5.0)
Identifier: 17.1.2.1.38
Parent bin: Protein biosynthesis > ribosome biogenesis > large ribosomal subunit (LSU) > LSU proteome

Genes assigned to this bin (1):
- Mapoly0025s0101
